Lipoprotein biosynthesis (signal peptide cleavage) in Streptomyces reniochalinae

Class: Protein modification. Proteins placed by automatic annotation (unreviewed entries).

Other members. Genes: lspA (DQ392_20875, A0A367EFP1)
